Carbohydrate-active enzymes of one genome, by CAZy family (locus or protein name [GenBank protein]).
Glycoside Hydrolases (GH) in 37 proteins; GlycosylTransferases (GT) in 36 proteins; Polysaccharide Lyases (PL) in 2 proteins; Carbohydrate Esterases (CE) in 11 proteins; Carbohydrate-Binding Modules (CBM) in 16 proteins

GH1
  UP12_18155 [AMM99162.1]
  UP12_18715 [AMM99268.1]
  UP12_10765 [AMM97802.1]
  UP12_18620 [AMM99250.1]
  UP12_01385 [AMM96084.1]
  UP12_18280 [AMM99186.1]
GH3
  UP12_01000 [AMM96016.1]
GH4
  UP12_03650 [AMM96484.1]
  UP12_03680 [AMM96489.1]
  UP12_08995 [AMM97472.1]
  UP12_17985 [AMM99130.1]
GH5
  UP12_08105 [AMM97310.1]
GH9+CBM3
  UP12_08090 [AMM97307.1]
GH10
  UP12_08100 [AMM97309.1]
GH11
  UP12_09355 [AMM97538.1]
GH13
  UP12_03960 [AMM96540.1]
GH16
  UP12_02870 [AMM96349.1]
GH23
  UP12_19300 [AMM99629.1]
  UP12_05770 [AMM96865.1]
  UP12_09445 [AMM97556.1]
  UP12_02795 [AMM96337.1]
GH28
  UP12_15590 [AMM98684.1]
GH30
  UP12_08980 [AMM99434.1]
GH32
  UP12_17750 [AMM99086.1]
GH38
  UP12_01415 [AMM96089.1]
GH42
  UP12_18535 [AMM99233.1]
GH43+CBM6
  UP12_08985 [AMM97470.1]
GH43+CBM91
  UP12_09375 [AMM97542.1]
GH48
  UP12_08095 [AMM97308.1]
GH51
  UP12_12850 [AMM98192.1]
GH53
  UP12_18530 [AMM99232.1]
GH73
  UP12_12585 [AMM98141.1]
  UP12_16745 [AMM99515.1]
GH105
  UP12_13605 [AMM98333.1]
GH126
  UP12_02360 [AMM96261.1]
GH171
  UP12_00995 [AMM96015.1]
GT1
  UP12_16125 [AMM98785.1]
GT2
  UP12_02375 [AMM96264.1]
  UP12_03785 [AMM96508.1]
  UP12_04315 [AMM96606.1]
  UP12_17685 [AMM99529.1]
  UP12_16630 [AMM98879.1]
  UP12_16025 [AMM98766.1]
  UP12_16830 [AMM98914.1]
  UP12_13765 [AMM98365.1]
  UP12_09675 [AMM97600.1]
  UP12_16040 [AMM98769.1]
  UP12_03730 [AMM96498.1]
  UP12_17730 [AMM99082.1]
  UP12_17515 [AMM99042.1]
GT4
  UP12_10070 [AMM97675.1]
  UP12_16715 [AMM98895.1]
  UP12_16045 [AMM98770.1]
  UP12_16625 [AMM99512.1]
  UP12_16035 [AMM98768.1]
  UP12_16655 [AMM98884.1]
GT26
  UP12_16735 [AMM98899.1]
GT28
  UP12_09840 [AMM97631.1]
  UP12_07380 [AMM97170.1]
GT51
  UP12_10010 [AMM97663.1]
  UP12_14865 [AMM98549.1]
  UP12_05145 [AMM96744.1]
  UP12_17465 [AMM99032.1]
GT119
  UP12_17790 [AMM99094.1]
  UP12_07375 [AMM97169.1]
  UP12_14080 [AMM98404.1]
  UP12_07185 [AMM97136.1]
  UP12_14075 [AMM98403.1]
GT122
  UP12_16030 [AMM98767.1]
GTnc
  UP12_03725 [AMM96497.1]
  UP12_17655 [AMM99068.1]
  UP12_03735 [AMM96499.1]
PL1
  UP12_18040 [AMM99533.1]
PL9
  UP12_17965 [AMM99126.1]
CE4
  UP12_11685 [AMM97977.1]
  UP12_16090 [AMM98778.1]
  UP12_08165 [AMM97322.1]
  UP12_04055 [AMM96558.1]
  UP12_00955 [AMM96012.1]
  UP12_11720 [AMM97982.1]
CE7
  UP12_01885 [AMM96173.1]
CE8
  UP12_09270 [AMM99438.1]
CE9
  UP12_16330 [AMM98822.1]
CE12
  UP12_04190 [AMM96582.1]
CE14
  UP12_10075 [AMM97676.1]
CBM50
  UP12_06800 [AMM97063.1]
  UP12_10345 [AMM97726.1]
  UP12_14575 [AMM98494.1]
  UP12_12190 [AMM98067.1]
  UP12_12330 [AMM98094.1]
  UP12_10380 [AMM97732.1]
  UP12_14195 [AMM98426.1]
  UP12_06155 [AMM96938.1]
CBM50+CBM50
  UP12_09475 [AMM97561.1]
  UP12_04860 [AMM96690.1]
CBM50+CBM50+CBM50+CBM50
  UP12_09550 [AMM99441.1]
CBM50+CBM50+GH18
  UP12_00120 [AMM95871.1]
CBM63
  UP12_10665 [AMM97784.1]

Together, these records describe Bacillus pumilus SH-B9.